One subsystem of EMBL GEMs Photobacterium sanctipauli A 394, a genome-scale metabolic model of Photobacterium sanctipauli A 394: 5 reactions and 3 genes.
The model file names no subsystems; reactions are grouped by the subsystem or pathway that their identifiers have in BiGG, VMH, KEGG or MetaCyc, so a group may be only a fragment of its pathway.

reaction | equation | compartment | EC | gene rule | PMID
Nicotinate-mononucleotide adenylyltransferase | ATP + Deamino-NAD+ + L-Glutamine + H2O → AMP + L-Glutamate + H+ + NAD+ + Diphosphate | cytosol | 6.3.5.1 | WP_036828432.1 | -
Nicotinamide ribonucleotide phosphohydrolase | H2O + NMN → Phosphate + N Ribosylnicotinamide C11H15N2O5 | cytosol | 3.1.3.5 | WP_036816525.1 or WP_036826168.1 | -
Purine nucleoside phosphorylase | Phosphate + N Ribosylnicotinamide C11H15N2O5 ⇌ H+ + Nicotinamide + Alpha-D-Ribose 1-phosphate | cytosol | 2.4.2.1 | - | -
Nucleotide phosphatase | H+ + Nicotinate + Alpha-D-Ribose 1-phosphate → Phosphate + Nicotinate D-ribonucleoside | cytosol | 2.4.2.1 | - | -
Nicotinate D-ribonucleotide synthase (ATP) | ATP + Nicotinate D-ribonucleoside → ADP + H+ + Nicotinate D-ribonucleotide | cytosol | 2.7.1.173 | WP_036816525.1 or WP_036826168.1 | -

Genes: WP_036828432.1, WP_036816525.1, WP_036826168.1

Subsystem: NAD Metabolism